Drug metabolism - cytochrome P450 - Acanthopagrus latus (yellowfin seabream)
KEGG pathway alat00982
Organism: Acanthopagrus latus (yellowfin seabream) (Eukaryotes > Animals > Fishes > other Teleostei)
Projected from a reference pathway through KEGG orthologs, so not all of it need apply to this organism.
Class: Metabolism > Xenobiotics biodegradation and metabolism

## Reactions
  Morphine (BAN) => Morphine-3-glucuronide. Morphine + UDP-glucuronate <=> Morphine-3-glucuronide + UDP (R08262, EC 2.4.1.17). Catalysed by glucuronosyltransferase: 119010305, 119011643, 119017620, 119017624, 119018062, 119018063, 119018064, 119018065, 119018071, 119019180, 119020093, 119020094, 119024971, 119025547, ugt5g1 (119027777), 119030572, 119030661, 119030705.
  Morphine (BAN) => Morphine-6-glucuronide. Morphine + UDP-glucuronate <=> Morphine-6-glucuronide + UDP (R08263, EC 2.4.1.17). Catalysed by glucuronosyltransferase: 119010305, 119011643, 119017620, 119017624, 119018062, 119018063, 119018064, 119018065, 119018071, 119019180, 119020093, 119020094, 119024971, 119025547, ugt5g1, 119030572, 119030661, 119030705.
  Codeine (USP) => Codeine-6-glucuronide. UDP-glucuronate + Codeine <=> UDP + Codeine-6-glucuronide (R08261, EC 2.4.1.17). Catalysed by glucuronosyltransferase: 119010305, 119011643, 119017620, 119017624, 119018062, 119018063, 119018064, 119018065, 119018071, 119019180, 119020093, 119020094, 119024971, 119025547, ugt5g1, 119030572, 119030661, 119030705.
  Tamoxifen (INN) => Tamoxifen N-oxide. Tamoxifen + Oxygen + NADPH + H+ <=> Tamoxifen N-oxide + NADP+ + H2O (R08266, EC 1.14.13.8). Catalysed by dimethylaniline monooxygenase (N-oxide forming) / hypotaurine monooxygenase: 119029342, 119029343, 119029344, 119029345, 119029347, 119029348.
  Aldophosphamide => 4-Glutathionyl cyclophosphamide. Aldophosphamide + Glutathione <=> 4-Glutathionyl cyclophosphamide + H2O (R08280, EC 2.5.1.18). Catalysed by glutathione S-transferase: mgst3b (119005119), mgst2 (119007304), mgst3a (119010758), 119017088, 119017089, 119017090, 119017091, 119017093, 119017176, gstt2 (119019032), gstt1a (119020300), 119022685, gstt1b (119022745), 119033454, 119033790, gsta.1 (119033791); glutathione S-transferase kappa 1: 119006383.
  Aldophosphamide => Alcophosphamide. Aldophosphamide + NADH + H+ <=> Alcophosphamide + NAD+ (R08281, EC 1.1.1.1). Catalysed by S-(hydroxymethyl)glutathione dehydrogenase / alcohol dehydrogenase: 119007446, 119007447, 119034249, 119034250, 119034251.
  Aldophosphamide => Carboxyphosphamide. Aldophosphamide + NAD+ + H2O <=> Carboxyphosphamide + NADH + H+ (R08282, EC 1.2.1.5). Catalysed by aldehyde dehydrogenase (NAD(P)+): aldh3b1 (119013696), aldh3b4 (119018957).
  Aldophosphamide => Carboxyphosphamide. Aldophosphamide + NADP+ + H2O <=> Carboxyphosphamide + NADPH + H+ (R08283, EC 1.2.1.5). Catalysed by aldehyde dehydrogenase (NAD(P)+): aldh3b1, aldh3b4.
  2-Phenyl-1,3-propanediol monocarbamate => 3-Carbamoyl-2-phenylpropionaldehyde. 2-Phenyl-1,3-propanediol monocarbamate + NAD+ <=> 3-Carbamoyl-2-phenylpropionaldehyde + NADH + H+ (R08306, EC 1.1.1.1). Catalysed by S-(hydroxymethyl)glutathione dehydrogenase / alcohol dehydrogenase: 119007446, 119007447, 119034249, 119034250, 119034251.
  3-Carbamoyl-2-phenylpropionaldehyde => 3-Carbamoyl-2-phenylpropionic acid. 3-Carbamoyl-2-phenylpropionaldehyde + NAD+ + H2O <=> 3-Carbamoyl-2-phenylpropionic acid + NADH + H+ (R08307, EC 1.2.1.5). Catalysed by aldehyde dehydrogenase (NAD(P)+): aldh3b1, aldh3b4.
  4-Hydroxy-5-phenyltetrahydro-1,3-oxazin-2-one => 5-Phenyl-1,3-oxazinane-2,4-dione. 4-Hydroxy-5-phenyltetrahydro-1,3-oxazin-2-one + NAD+ <=> 5-Phenyl-1,3-oxazinane-2,4-dione + NADH + H+ (R08310, EC 1.1.1.1). Catalysed by S-(hydroxymethyl)glutathione dehydrogenase / alcohol dehydrogenase: 119007446, 119007447, 119034249, 119034250, 119034251.
  Didemethylcitalopram => Citalopram aldehyde. Didemethylcitalopram + H2O + Oxygen <=> Citalopram aldehyde + Ammonia + Hydrogen peroxide (R08348, EC 1.4.3.4). Catalysed by monoamine oxidase: maoa (119026122), si:ch211-127i16.2 (119030287).
  Citalopram aldehyde => Citalopram propionic acid. Citalopram aldehyde + H2O + Oxygen <=> Citalopram propionic acid + Hydrogen peroxide (R08349, EC 1.2.3.1). Catalysed by aldehyde oxidase: aox6 (119015200).
  Demethylcitalopram => Citalopram aldehyde. Demethylcitalopram + Oxygen + H2O <=> Citalopram aldehyde + Methylamine + Hydrogen peroxide (R08347, EC 1.4.3.4). Catalysed by monoamine oxidase: maoa, si:ch211-127i16.2.
  Citalopram (USP/INN) => Citalopram aldehyde. Citalopram + Oxygen + H2O <=> Citalopram aldehyde + Dimethylamine + Hydrogen peroxide (R08346, EC 1.4.3.4). Catalysed by monoamine oxidase: maoa, si:ch211-127i16.2.
